Pathway: C5-Branched dibasic acid metabolism - Phytobacter sp. MRY16-398
KEGG pathway mety00660
Organism: Phytobacter sp. MRY16-398 (Prokaryotes > Bacteria > Enterobacteria > Phytobacter)
The steps and any description are KEGG's general ones. This genome's genes are matched to them by orthology.
Class: Metabolism > Carbohydrate metabolism

[Isoleucine biosynthesis, pyruvate => 2-oxobutanoate (module M00535, partly present)]
1. Pyruvate => (R)-2-Methylmalate. Reaction R07399. No gene is listed for this step.
2. (R)-2-Methylmalate <=> 2-Methylmaleate. (R)-2-Methylmalate <=> 2-Methylmaleate + H2O (R03896, EC 4.2.1.35). Catalysed by 3-isopropylmalate/(R)-2-methylmalate dehydratase large subunit: leuC (MRY16398_47440); 3-isopropylmalate/(R)-2-methylmalate dehydratase small subunit: leuD (MRY16398_47450).
3. 2-Methylmaleate <=> D-erythro-3-Methylmalate. 2-Methylmaleate + H2O <=> D-erythro-3-Methylmalate (R03898, EC 4.2.1.35). Catalysed by 3-isopropylmalate/(R)-2-methylmalate dehydratase large subunit: leuC; 3-isopropylmalate/(R)-2-methylmalate dehydratase small subunit: leuD.
4. D-erythro-3-Methylmalate <=> 2-Oxobutanoate. 2-Oxobutanoate + CO2 + NADH + H+ <=> D-erythro-3-Methylmalate + NAD+ (R00994, EC 1.1.1.85). Catalysed by 3-isopropylmalate dehydrogenase: leuB (MRY16398_47430).

[Further reactions]
  Pyruvate => (S)-2-Acetolactate. (S)-2-Acetolactate + CO2 <=> 2 Pyruvate (R00226, EC 2.2.1.6). Catalysed by acetolactate synthase I/II/III large subunit: MRY16398_47400, MRY16398_54750, MRY16398_31540, MRY16398_00280; acetolactate synthase I/III small subunit: MRY16398_47390, MRY16398_00290; acetolactate synthase II small subunit: MRY16398_54740.
  (S)-2-Acetolactate => (R)-Acetoin. (S)-2-Acetolactate <=> (R)-Acetoin + CO2 (R02948, EC 4.1.1.5). Catalysed by acetolactate decarboxylase: MRY16398_31550.
  Itaconate <=> Itaconyl-CoA. ATP + Itaconate + CoA <=> ADP + Orthophosphate + Itaconyl-CoA (R02404, EC 6.2.1.5). Catalysed by succinyl-CoA synthetase alpha subunit: sucD (MRY16398_40330); succinyl-CoA synthetase beta subunit: sucC (MRY16398_40340).
